A KEGG organism pathway
Organism: Egibacter rhizosphaerae (Prokaryotes > Bacteria > Actinomycetota > Egibacter)
Projected from a reference pathway through KEGG orthologs, so not all of it need apply to this organism.

Reaction sequence 1
Step 1: L-Aspartate => 4-Phospho-L-aspartate. ATP + L-Aspartate <=> ADP + 4-Phospho-L-aspartate (R00480, EC 2.7.2.4). Catalysed by aspartate kinase: ER308_07770.
Step 2: 4-Phospho-L-aspartate => L-Aspartate 4-semialdehyde. L-Aspartate 4-semialdehyde + Orthophosphate + NADP+ <=> 4-Phospho-L-aspartate + NADPH + H+ (R02291, EC 1.2.1.11). Catalysed by aspartate-semialdehyde dehydrogenase: ER308_07765.
Step 3: L-Aspartate 4-semialdehyde <=> L-Homoserine. L-Homoserine + NAD+ <=> L-Aspartate 4-semialdehyde + NADH + H+ (R01773, EC 1.1.1.3). Catalysed by homoserine dehydrogenase: ER308_06020. Alternatively: L-Homoserine + NADP+ <=> L-Aspartate 4-semialdehyde + NADPH + H+ (R01775, EC 1.1.1.3). Catalysed by homoserine dehydrogenase: ER308_06020.
Step 4: L-Homoserine => O-Phospho-L-homoserine. ATP + L-Homoserine <=> ADP + O-Phospho-L-homoserine (R01771, EC 2.7.1.39). Catalysed by homoserine kinase: thrB (ER308_06005).
Step 5: O-Phospho-L-homoserine => L-Threonine. O-Phospho-L-homoserine + H2O <=> L-Threonine + Orthophosphate (R01466, EC 4.2.3.1). Catalysed by threonine synthase: ER308_16360, ER308_06010.

Reaction sequence 2
Step 1: 3-Phospho-D-glycerate <=> 3-Phosphonooxypyruvate. 3-Phospho-D-glycerate + NAD+ <=> 3-Phosphonooxypyruvate + NADH + H+ (R01513, EC 1.1.1.95). Catalysed by D-3-phosphoglycerate dehydrogenase / 2-oxoglutarate reductase: ER308_10420.
Step 2: 3-Phosphonooxypyruvate <=> O-Phospho-L-serine. O-Phospho-L-serine + 2-Oxoglutarate <=> 3-Phosphonooxypyruvate + L-Glutamate (R04173, EC 2.6.1.52). Catalysed by phosphoserine aminotransferase: ER308_20185.
Step 3: O-Phospho-L-serine => L-Serine. O-Phospho-L-serine + H2O <=> L-Serine + Orthophosphate (R00582, EC 3.1.3.3). Catalysed by phosphoserine phosphatase: serB (ER308_00820).

Reaction sequence 3
Step 1: Choline => Betaine aldehyde. Choline + Acceptor <=> Betaine aldehyde + Reduced acceptor (R01025, EC 1.1.99.1). Catalysed by choline dehydrogenase: betA (ER308_18215).
Step 2: Betaine aldehyde => Betaine. Betaine aldehyde + NAD+ + H2O <=> Betaine + NADH + 2 H+ (R02565, EC 1.2.1.8). Catalysed by betaine-aldehyde dehydrogenase: ER308_06975. Alternatively: Betaine aldehyde + NADP+ + H2O <=> Betaine + NADPH + 2 H+ (R02566, EC 1.2.1.8). Catalysed by betaine-aldehyde dehydrogenase: ER308_06975.

Reaction sequence 4
Step 1: Glycine + Lipoylprotein <=> [Protein]-S8-aminomethyldihydrolipoyllysine + CO2 (R03425, EC 1.4.4.2). Catalysed by glycine cleavage system P protein (glycine dehydrogenase): gcvP (ER308_09735).
Step 2: [Protein]-S8-aminomethyldihydrolipoyllysine + Tetrahydrofolate <=> Dihydrolipoylprotein + 5,10-Methylenetetrahydrofolate + Ammonia (R04125, EC 2.1.2.10). Catalysed by glycine cleavage system T protein (aminomethyltransferase): gcvT (ER308_09730).
Step 3: Dihydrolipoylprotein => Lipoylprotein. Dihydrolipoylprotein + NAD+ <=> Lipoylprotein + NADH + H+ (R03815, EC 1.8.1.4). Catalysed by dihydrolipoyl dehydrogenase: lpdA (ER308_00650).
Step 4: From the substrate of step 2: Glycine + Tetrahydrofolate => Ammonia + 5,10-Methylenetetrahydrofolate. Glycine + Tetrahydrofolate + NAD+ <=> 5,10-Methylenetetrahydrofolate + Ammonia + CO2 + NADH + H+ (R01221, EC 1.4.1.27). Catalysed by glycine cleavage system P protein (glycine dehydrogenase): gcvP; dihydrolipoyl dehydrogenase: lpdA; glycine cleavage system T protein (aminomethyltransferase): gcvT; glycine cleavage system H protein: gcvH (ER308_19900).

Further reactions
  Glycine <=> L-Serine. 5,10-Methylenetetrahydrofolate + Glycine + H2O <=> Tetrahydrofolate + L-Serine (R00945, EC 2.1.2.1). Catalysed by glycine hydroxymethyltransferase: ER308_05930.
  L-Serine => Pyruvate. L-Serine <=> Pyruvate + Ammonia (R00220, EC 4.3.1.19). Catalysed by threonine dehydratase: ER308_17200.
  Betaine => N,N-Dimethylglycine. Betaine + L-Homocysteine <=> N,N-Dimethylglycine + L-Methionine (R02821, EC 2.1.1.5). Catalysed by betaine-homocysteine S-methyltransferase: ER308_05595.
  L-Serine + L-Homocysteine => L-Cystathionine. L-Serine + L-Homocysteine <=> L-Cystathionine + H2O (R01290, EC 4.2.1.22). Catalysed by cystathionine beta-synthase: ER308_05575.
  L-Threonine <=> Glycine. L-Threonine <=> Glycine + Acetaldehyde (R00751, EC 4.1.2.48). Catalysed by threonine aldolase: ER308_00295.
  Sarcosine => Betaine. 2 S-Adenosyl-L-methionine + Sarcosine <=> 2 S-Adenosyl-L-homocysteine + Betaine (R10061, EC 2.1.1.157). Catalysed by sarcosine/dimethylglycine N-methyltransferase: ER308_18520.
  Glycine <=> Glyoxylate. Glycine + 2-Oxoglutarate <=> Glyoxylate + L-Glutamate (R00372, EC 2.6.1.44). Catalysed by alanine-glyoxylate transaminase / serine-glyoxylate transaminase / serine-pyruvate transaminase: ER308_19220, ER308_03960.
  Glycine <=> L-Allothreonine. L-Allothreonine <=> Glycine + Acetaldehyde (R06171, EC 4.1.2.48). Catalysed by threonine aldolase: ER308_00295.
  Glycine => N,N-Dimethylglycine. 2 S-Adenosyl-L-methionine + Glycine <=> 2 S-Adenosyl-L-homocysteine + N,N-Dimethylglycine (R10060, EC 2.1.1.156). Catalysed by glycine/sarcosine N-methyltransferase: ER308_18525.
  L-Threonine => 2-Oxobutanoate. L-Threonine <=> 2-Oxobutanoate + Ammonia (R00996, EC 4.3.1.19). Catalysed by threonine dehydratase: ER308_17200.
  L-Serine <=> Hydroxypyruvate. L-Serine + Pyruvate <=> Hydroxypyruvate + L-Alanine (R00585, EC 2.6.1.51). Catalysed by alanine-glyoxylate transaminase / serine-glyoxylate transaminase / serine-pyruvate transaminase: ER308_19220, ER308_03960.
  L-Serine <=> Glycine. L-Serine + Glyoxylate <=> Hydroxypyruvate + Glycine (R00588, EC 2.6.1.45). Catalysed by alanine-glyoxylate transaminase / serine-glyoxylate transaminase / serine-pyruvate transaminase: ER308_19220, ER308_03960.
  L-Serine => L-Cysteine. L-Serine + Hydrogen sulfide <=> L-Cysteine + H2O (R00891, EC 4.2.1.22). Catalysed by cystathionine beta-synthase: ER308_05575.
  L-Serine => Phosphatidylserine. CDP-diacylglycerol + L-Serine <=> CMP + Phosphatidylserine (R01800, EC 2.7.8.8). Catalysed by CDP-diacylglycerol---serine O-phosphatidyltransferase: ER308_11410.
  L-Serine => L-Tryptophan. L-Serine + Indoleglycerol phosphate <=> L-Tryptophan + D-Glyceraldehyde 3-phosphate + H2O (R02722, EC 4.2.1.20). Catalysed by tryptophan synthase alpha chain: trpA (ER308_21055); tryptophan synthase beta chain: trpB (ER308_21060); tryptophan synthase beta chain: ER308_20225.
  D-Glycerate => 2-Phospho-D-glycerate. D-Glycerate + ATP <=> 2-Phospho-D-glycerate + ADP (R08572, EC 2.7.1.165). Catalysed by glycerate 2-kinase: ER308_00645.
  2-Phospho-D-glycerate <=> 3-Phospho-D-glycerate (R01518, EC 5.4.2.11, 5.4.2.12). Catalysed by 2,3-bisphosphoglycerate-dependent phosphoglycerate mutase: ER308_19945; 2,3-bisphosphoglycerate-independent phosphoglycerate mutase: ER308_09800, ER308_03990.

The pathway described above: Glycine, serine and threonine metabolism - Egibacter rhizosphaerae
KEGG pathway erz00260
Class: Metabolism > Amino acid metabolism

Serine is derived from 3-phospho-D-glycerate, an intermediate of glycolysis, and glycine is derived from serine. Threonine is an essential amino acid, which animals cannot synthesize. In bacteria and plants, threonine is derived from aspartate.

Modules complete in this genome
  Serine biosynthesis, glycerate-3P => serine (M00020)
  Threonine biosynthesis, aspartate => homoserine => threonine (M00018)
  Betaine biosynthesis, choline => betaine (M00555)
  Glycine cleavage system (M00621)
